AGORA2 Blautia luti ERR1022379: Alanine and aspartate metabolism
Organism: Blautia luti ERR1022379
8 reactions and 9 genes.

reaction | equation | compartment | EC | gene rule | PMID
ALAR: Alanine Racemase | L-alanine <=> D-alanine | cytosol | 5.1.1.1 | ERR1022379.contigs.RAST.CDS.1902 | -
ALAALA: D-alanine--D-alanine ligase (EC 6.3.2.4) | 2 D-alanine + ATP => ADP + D-Alanyl-D-alanine + H+ + phosphate | cytosol | 6.3.2.4 | - | -
ARGSS: Argininosuccinate Synthase | L-aspartate + ATP + L-citrulline => AMP + N(omega)-(L-Arginino)succinate + H+ + Diphosphate | cytosol | 6.3.4.5 | ERR1022379.contigs.RAST.CDS.782 | -
ARGSL: Argininosuccinate Lyase | N(omega)-(L-Arginino)succinate <=> L-arginine + Fumarate | cytosol | 4.3.2.1 | ERR1022379.contigs.RAST.CDS.1439 | -
ASNS1: Asparagine Synthase (Glutamine-Hydrolysing) | L-aspartate + ATP + L-glutamine + H2O => AMP + L-asparagine + L-glutamate + H+ + Diphosphate | cytosol | 6.3.5.4 | ERR1022379.contigs.RAST.CDS.3168 or ERR1022379.contigs.RAST.CDS.1693 | -
ASPTA: Aspartate Transaminase | 2-Oxoglutarate + L-aspartate <=> L-glutamate + Oxaloacetate | cytosol | 2.6.1.1 | ERR1022379.contigs.RAST.CDS.3423 or ERR1022379.contigs.RAST.CDS.593 | -
ASNS2: asparagine synthetase | L-aspartate + ATP + Ammonium => AMP + L-asparagine + H+ + Diphosphate | cytosol | 6.3.1.1 | ERR1022379.contigs.RAST.CDS.3050 | -
ASPT: L-aspartase | L-aspartate => Fumarate + Ammonium | cytosol | 4.3.1.1 | ERR1022379.contigs.RAST.CDS.3848 | -

Genes: ERR1022379.contigs.RAST.CDS.1902, ERR1022379.contigs.RAST.CDS.1439, ERR1022379.contigs.RAST.CDS.782, ERR1022379.contigs.RAST.CDS.3168, ERR1022379.contigs.RAST.CDS.1693, ERR1022379.contigs.RAST.CDS.3050, ERR1022379.contigs.RAST.CDS.3848, ERR1022379.contigs.RAST.CDS.3423, ERR1022379.contigs.RAST.CDS.593